Organism: Mus musculus (translated from human by orthology)

Regulation collected from pathway and interaction resources:
1. Ar (Androgen receptor) regulates transcription of [this gene product] [HTRIdb; PMID 20610535]
2. Foxp3 (Forkhead box protein P3) regulates transcription of [this gene product] [HTRIdb; PMID 20554955]
3. Binding partners, no direction known: Sgtb [HuRI, IntAct; PMID 25416956, 32296183]

Target: Txndc12
Identifier: Q9CQU0
Protein name: Thioredoxin domain-containing protein 12